# Cysteine and methionine metabolism - Yersinia aleksiciae
KEGG pathway yak00270
Organism: Yersinia aleksiciae (Prokaryotes > Bacteria > Enterobacteria > Yersinia)
Projected from a reference pathway through KEGG orthologs, so not all of it need apply to this organism.
Class: Metabolism > Amino acid metabolism

[Methionine salvage pathway (module M00034, complete in this genome)]
1. L-Methionine => S-Adenosyl-L-methionine. Orthophosphate + Diphosphate + S-Adenosyl-L-methionine <=> ATP + L-Methionine + H2O (R00177, EC 2.5.1.6). Catalysed by S-adenosylmethionine synthetase: ACZ76_05245.
2. S-Adenosyl-L-methionine => S-Adenosylmethioninamine. S-Adenosyl-L-methionine + H+ <=> S-Adenosylmethioninamine + CO2 (R00178, EC 4.1.1.50). Catalysed by S-adenosylmethionine decarboxylase: ACZ76_12660.
3. S-Adenosylmethioninamine => 5'-Methylthioadenosine. S-Adenosylmethioninamine + Putrescine <=> 5'-Methylthioadenosine + Spermidine (R01920, EC 2.5.1.16). Catalysed by spermidine synthase: ACZ76_12665.
4. 5'-Methylthioadenosine => 5-Methylthio-D-ribose. 5'-Methylthioadenosine + H2O <=> Adenine + 5-Methylthio-D-ribose (R01401, EC 3.2.2.9). Catalysed by adenosylhomocysteine nucleosidase: ACZ76_12815.
5. 5-Methylthio-D-ribose => S-Methyl-5-thio-D-ribose 1-phosphate. ATP + 5-Methylthio-D-ribose <=> ADP + S-Methyl-5-thio-D-ribose 1-phosphate (R04143, EC 2.7.1.100). Catalysed by 5-methylthioribose kinase: ACZ76_13610.
Alternative to steps 4-5: 5'-Methylthioadenosine => S-Methyl-5-thio-D-ribose 1-phosphate. 5'-Methylthioadenosine + Orthophosphate <=> Adenine + S-Methyl-5-thio-D-ribose 1-phosphate (R01402, EC 2.4.2.28). Catalysed by purine-nucleoside/S-methyl-5'-thioadenosine phosphorylase / adenosine deaminase: ACZ76_13475.
6. S-Methyl-5-thio-D-ribose 1-phosphate <=> S-Methyl-5-thio-D-ribulose 1-phosphate (R04420, EC 5.3.1.23). Catalysed by methylthioribose-1-phosphate isomerase: ACZ76_13605.
7. S-Methyl-5-thio-D-ribulose 1-phosphate => 2,3-Diketo-5-methylthiopentyl-1-phosphate. S-Methyl-5-thio-D-ribulose 1-phosphate <=> 2,3-Diketo-5-methylthiopentyl-1-phosphate + H2O (R07392, EC 4.2.1.109). Catalysed by methylthioribulose-1-phosphate dehydratase: ACZ76_13590.
8. 2,3-Diketo-5-methylthiopentyl-1-phosphate => 2-Hydroxy-3-keto-5-methylthiopentenyl-1-phosphate. Reaction R07393. No gene is listed for this step.
9. 2-Hydroxy-3-keto-5-methylthiopentenyl-1-phosphate => 1,2-Dihydroxy-5-(methylthio)pent-1-en-3-one. Reaction R07394. No gene is listed for this step.
Alternative to steps 8-9: 2,3-Diketo-5-methylthiopentyl-1-phosphate => 1,2-Dihydroxy-5-(methylthio)pent-1-en-3-one. 2,3-Diketo-5-methylthiopentyl-1-phosphate + H2O <=> 1,2-Dihydroxy-5-(methylthio)pent-1-en-3-one + Orthophosphate (R07395, EC 3.1.3.77). Catalysed by enolase-phosphatase E1: ACZ76_13595.
10. 1,2-Dihydroxy-5-(methylthio)pent-1-en-3-one => 4-Methylthio-2-oxobutanoic acid. 1,2-Dihydroxy-5-(methylthio)pent-1-en-3-one + Oxygen <=> 4-Methylthio-2-oxobutanoic acid + Formate (R07364, EC 1.13.11.54). Catalysed by 1,2-dihydroxy-3-keto-5-methylthiopentene dioxygenase: ACZ76_13600.
11. 4-Methylthio-2-oxobutanoic acid => L-Methionine. 4-Methylthio-2-oxobutanoic acid + L-Glutamate <=> L-Methionine + 2-Oxoglutarate (R07396, EC 2.6.1.57). Catalysed by aromatic-amino-acid transaminase: ACZ76_07190.

[Methionine biosynthesis, aspartate => homoserine => methionine (module M00017, complete in this genome)]
1. L-Aspartate => 4-Phospho-L-aspartate. ATP + L-Aspartate <=> ADP + 4-Phospho-L-aspartate (R00480, EC 2.7.2.4). Catalysed by aspartate kinase: ACZ76_07305; bifunctional aspartokinase / homoserine dehydrogenase 1: thrA (ACZ76_12150); bifunctional aspartokinase / homoserine dehydrogenase 2: metL (ACZ76_09665).
2. 4-Phospho-L-aspartate => L-Aspartate 4-semialdehyde. L-Aspartate 4-semialdehyde + Orthophosphate + NADP+ <=> 4-Phospho-L-aspartate + NADPH + H+ (R02291, EC 1.2.1.11). Catalysed by aspartate-semialdehyde dehydrogenase: ACZ76_08260.
3. L-Aspartate 4-semialdehyde <=> L-Homoserine. L-Homoserine + NAD+ <=> L-Aspartate 4-semialdehyde + NADH + H+ (R01773, EC 1.1.1.3). Catalysed by bifunctional aspartokinase / homoserine dehydrogenase 1: thrA; bifunctional aspartokinase / homoserine dehydrogenase 2: metL. Alternatively: L-Homoserine + NADP+ <=> L-Aspartate 4-semialdehyde + NADPH + H+ (R01775, EC 1.1.1.3). Catalysed by bifunctional aspartokinase / homoserine dehydrogenase 1: thrA; bifunctional aspartokinase / homoserine dehydrogenase 2: metL.
4. L-Homoserine <=> O-Succinyl-L-homoserine. Succinyl-CoA + L-Homoserine <=> CoA + O-Succinyl-L-homoserine (R01777, EC 2.3.1.46). Catalysed by homoserine O-succinyltransferase/O-acetyltransferase: ACZ76_07345.
5. O-Succinyl-L-homoserine => L-Cystathionine. O-Succinyl-L-homoserine + L-Cysteine <=> L-Cystathionine + Succinate (R03260, EC 2.5.1.48). Catalysed by cystathionine gamma-synthase: ACZ76_09670.
6. From the product of step 3: L-Homoserine => O-Phospho-L-homoserine. ATP + L-Homoserine <=> ADP + O-Phospho-L-homoserine (R01771, EC 2.7.1.39). Catalysed by homoserine kinase: ACZ76_12155.
7. O-Phospho-L-homoserine => L-Cystathionine. Reaction R13363. No gene is listed for this step.
8. L-Cystathionine => L-Homocysteine. L-Cystathionine + H2O <=> L-Homocysteine + Ammonia + Pyruvate (R01286, EC 4.4.1.13). Catalysed by cysteine-S-conjugate beta-lyase: ACZ76_06140.
9. L-Homocysteine => L-Methionine. 5-Methyltetrahydrofolate + L-Homocysteine <=> Tetrahydrofolate + L-Methionine (R00946, EC 2.1.1.13). Catalysed by 5-methyltetrahydrofolate--homocysteine methyltransferase: metH (ACZ76_07320). Alternatively: 5-Methyltetrahydropteroyltri-L-glutamate + L-Homocysteine <=> Tetrahydropteroyltri-L-glutamate + L-Methionine (R04405, EC 2.1.1.14). Catalysed by 5-methyltetrahydropteroyltriglutamate--homocysteine methyltransferase: ACZ76_10475.

[Cysteine biosynthesis, serine => cysteine (module M00021, complete in this genome)]
1. L-Serine <=> O-Acetyl-L-serine. L-Serine + Acetyl-CoA <=> O-Acetyl-L-serine + CoA (R00586, EC 2.3.1.30). Catalysed by serine O-acetyltransferase: cysE (ACZ76_09595).
2. O-Acetyl-L-serine + Hydrogen sulfide => L-Cysteine. O-Acetyl-L-serine + Hydrogen sulfide <=> L-Cysteine + Acetate (R00897, EC 2.5.1.47). Catalysed by cysteine synthase: ACZ76_03155, ACZ76_14055.

[Cysteine biosynthesis, homocysteine + serine => cysteine (module M00338, complete in this genome)]
1. L-Serine + L-Homocysteine => L-Cystathionine. L-Serine + L-Homocysteine <=> L-Cystathionine + H2O (R01290, EC 4.2.1.22). Catalysed by cystathionine beta-synthase: ACZ76_16225.
2. L-Cystathionine <=> L-Cysteine. L-Cystathionine + H2O <=> L-Cysteine + Ammonia + 2-Oxobutanoate (R01001, EC 4.4.1.1). Catalysed by cystathionine gamma-lyase: ACZ76_16220.

[Cysteine biosynthesis, methionine => cysteine (module M00609, partly present)]
1. L-Methionine => S-Adenosyl-L-methionine. Reaction R00177 (ACZ76_05245), as in step 1 of module M00034.
2. S-Adenosyl-L-methionine => S-Adenosyl-L-homocysteine. Reaction R10404. No gene is listed for this step.
3. S-Adenosyl-L-homocysteine => S-Ribosyl-L-homocysteine. S-Adenosyl-L-homocysteine + H2O <=> S-Ribosyl-L-homocysteine + Adenine (R00194, EC 3.2.2.9). Catalysed by adenosylhomocysteine nucleosidase: ACZ76_12815.
4. S-Ribosyl-L-homocysteine => L-Homocysteine. S-Ribosyl-L-homocysteine <=> (S)-4,5-Dihydroxypentane-2,3-dione + L-Homocysteine (R01291, EC 4.4.1.21). Catalysed by S-ribosylhomocysteine lyase: ACZ76_13390.
5. L-Homocysteine => L-Cystathionine. Reaction R10305. No gene is listed for this step.
6. L-Cystathionine <=> L-Cysteine. Reaction R01001 (ACZ76_16220), as in step 2 of module M00338.

[Further reactions]
S-Adenosyl-L-methionine => S-Adenosyl-L-homocysteine. S-Adenosyl-L-methionine + DNA cytosine <=> S-Adenosyl-L-homocysteine + 5-Methylcytosine in DNA (R04858, EC 2.1.1.37). Catalysed by DNA (cytosine-5)-methyltransferase 1: ACZ76_11795, ACZ76_08525, ACZ76_00100, ACZ76_00525.
Methanethiol => L-Methionine. O-Acetyl-L-homoserine + Methanethiol <=> L-Methionine + Acetate (R00651, EC 2.5.1.49). Catalysed by O-acetylhomoserine (thiol)-lyase: ACZ76_00440.
S-Adenosyl-L-methionine => N-Acyl-L-homoserine lactone + 5'-Methylthioadenosine. Acyl-[acyl-carrier protein] + S-Adenosyl-L-methionine <=> Acyl-carrier protein + 5'-Methylthioadenosine + N-Acyl-L-homoserine lactone (R08940, EC 2.3.1.184). Catalysed by acyl homoserine lactone synthase: ACZ76_16870.
1,2-Dihydroxy-5-(methylthio)pent-1-en-3-one => 3-(Methylthio)propanoate. 1,2-Dihydroxy-5-(methylthio)pent-1-en-3-one + Oxygen <=> 3-(Methylthio)propanoate + Formate + CO (R07363, EC 1.13.11.53). Catalysed by 1,2-dihydroxy-3-keto-5-methylthiopentene dioxygenase: ACZ76_13600.
L-Homoserine => O-Acetyl-L-homoserine. Acetyl-CoA + L-Homoserine <=> CoA + O-Acetyl-L-homoserine (R01776, EC 2.3.1.31). Catalysed by homoserine O-succinyltransferase/O-acetyltransferase: ACZ76_07345.
O-Acetyl-L-homoserine => L-Homocysteine. O-Acetyl-L-homoserine + Hydrogen sulfide <=> L-Homocysteine + Acetate (R01287, EC 2.5.1.49). Catalysed by O-acetylhomoserine (thiol)-lyase: ACZ76_00440.
O-Acetyl-L-homoserine => L-Homocysteine. O-Acetyl-L-homoserine + Thiosulfate + Thioredoxin + H+ <=> L-Homocysteine + Sulfite + Thioredoxin disulfide + Acetate (R02026). Catalysed by cystathionine gamma-synthase: ACZ76_09670; O-acetylhomoserine (thiol)-lyase: ACZ76_00440.
O-Acetyl-L-homoserine => L-Cystathionine. O-Acetyl-L-homoserine + L-Cysteine <=> L-Cystathionine + Acetate (R03217, EC 2.5.1.48). Catalysed by cystathionine gamma-synthase: ACZ76_09670.
O-Succinyl-L-homoserine => 2-Oxobutanoate. O-Succinyl-L-homoserine + H2O <=> 2-Oxobutanoate + Succinate + Ammonia (R00999, EC 2.5.1.48). Catalysed by cystathionine gamma-synthase: ACZ76_09670.
2-Oxobutanoate <=> (S)-2-Aminobutanoate. (S)-2-Aminobutanoate + 2-Oxoglutarate <=> 2-Oxobutanoate + L-Glutamate (R10991, EC 2.6.1.42). Catalysed by branched-chain amino acid aminotransferase: ACZ76_09930.
(S)-2-Aminobutanoate => gamma-L-Glutamyl-L-2-aminobutyrate. ATP + L-Glutamate + (S)-2-Aminobutanoate <=> ADP + Orthophosphate + gamma-L-Glutamyl-L-2-aminobutyrate (R10993, EC 6.3.2.2). Catalysed by glutamate---cysteine ligase: ACZ76_13385.
gamma-L-Glutamyl-L-2-aminobutyrate => Ophthalmate. ATP + gamma-L-Glutamyl-L-2-aminobutyrate + Glycine <=> ADP + Orthophosphate + Ophthalmate (R10994, EC 6.3.2.3). Catalysed by glutathione synthase: ACZ76_05280.
O-Succinyl-L-homoserine => L-Homocysteine. O-Succinyl-L-homoserine + Hydrogen sulfide <=> L-Homocysteine + Succinate (R01288, EC 2.5.1.48). Catalysed by cystathionine gamma-synthase: ACZ76_09670.
L-Cysteine <=> Pyruvate. L-Cysteine + H2O <=> Hydrogen sulfide + Pyruvate + Ammonia (R00782, EC 4.4.1.1, 4.4.1.13). Catalysed by cystathionine gamma-lyase: ACZ76_16220; cysteine-S-conjugate beta-lyase: ACZ76_06140.
3-Sulfino-L-alanine => 3-Sulfinylpyruvate. 3-Sulfino-L-alanine + 2-Oxoglutarate <=> 3-Sulfinylpyruvate + L-Glutamate (R02619, EC 2.6.1.1). Catalysed by aspartate aminotransferase: ACZ76_16615.
Mercaptopyruvate => Pyruvate. Mercaptopyruvate + Thioredoxin <=> Hydrogen sulfide + Pyruvate + Thioredoxin disulfide (R03105, EC 2.8.1.2). Catalysed by thiosulfate/3-mercaptopyruvate sulfurtransferase: sseA (ACZ76_02370), ACZ76_03275.
L-Cysteine <=> Mercaptopyruvate. L-Cysteine + 2-Oxoglutarate <=> Mercaptopyruvate + Glutamate (R00896, EC 2.6.1.1). Catalysed by aspartate aminotransferase: ACZ76_16615.
L-Cysteate <=> 3-Sulfopyruvate. L-Cysteate + 2-Oxoglutarate <=> 3-Sulfopyruvate + L-Glutamate (R02433, EC 2.6.1.1). Catalysed by aspartate aminotransferase: ACZ76_16615.
L-Cysteine <=> D-Cysteine (R00903, EC 5.1.1.10). Catalysed by amino-acid racemase: ACZ76_02715.
D-Cysteine => Pyruvate. D-Cysteine + H2O <=> Hydrogen sulfide + Ammonia + Pyruvate (R01874, EC 4.4.1.15). Catalysed by D-cysteine desulfhydrase: ACZ76_00900.
L-Cystine => Thiocysteine. L-Cystine + H2O <=> Pyruvate + Ammonia + Thiocysteine (R02408, EC 4.4.1.1, 4.4.1.13). Catalysed by cystathionine gamma-lyase: ACZ76_16220; cysteine-S-conjugate beta-lyase: ACZ76_06140.
L-Serine => Dehydroalanine. L-Serine <=> Dehydroalanine + H2O (R00590, EC 4.3.1.17). Catalysed by L-serine dehydratase: ACZ76_16235, ACZ76_00260.
O-Phospho-L-serine <=> 3-Phosphonooxypyruvate. O-Phospho-L-serine + 2-Oxoglutarate <=> 3-Phosphonooxypyruvate + L-Glutamate (R04173, EC 2.6.1.52). Catalysed by phosphoserine aminotransferase: ACZ76_16505.
3-Phosphonooxypyruvate <=> 3-Phospho-D-glycerate. 3-Phospho-D-glycerate + NAD+ <=> 3-Phosphonooxypyruvate + NADH + H+ (R01513, EC 1.1.1.95). Catalysed by D-3-phosphoglycerate dehydrogenase / 2-oxoglutarate reductase: ACZ76_05165.
O-Phospho-L-serine => L-Cysteine. O-Phospho-L-serine + Hydrogen sulfide <=> L-Cysteine + Orthophosphate (R07274, EC 2.5.1.47). Catalysed by cysteine synthase: ACZ76_03155, ACZ76_14055.
O-Acetyl-L-serine => S-Sulfo-L-cysteine. O-Acetyl-L-serine + Thiosulfate <=> S-Sulfo-L-cysteine + Acetate (R03132, EC 2.5.1.144). Catalysed by S-sulfo-L-cysteine synthase (O-acetyl-L-serine-dependent): cysM (ACZ76_03195).
(2R)-3-Sulfolactate <=> 3-Sulfopyruvate. (2R)-3-Sulfolactate + NAD+ <=> 3-Sulfopyruvate + NADH + H+ (R07136, EC 1.1.1.37). Catalysed by malate dehydrogenase: ACZ76_11360.

[Modules complete in this genome]
Cysteine biosynthesis, serine => cysteine (M00021)
Methionine salvage pathway (M00034)
Cysteine biosynthesis, homocysteine + serine => cysteine (M00338)
Methionine biosynthesis, aspartate => homoserine => methionine (M00017)
